EMBL GEMs Fructobacillus fructosus KCTC 3544 DSM 20349: Anaplerotic Reactions
Organism: Fructobacillus fructosus KCTC 3544 DSM 20349
3 reactions and 4 genes.
The model file names no subsystems; reactions are grouped by the subsystem or pathway that their identifiers have in BiGG, VMH, KEGG or MetaCyc, so a group may be only a fragment of its pathway.

- L-Malate + NAD+ -> CO2 + NADH + Pyruvate in the cytosol. Malic enzyme (NAD) (EC 1.1.1.39), encoded by WP_010691140.1 or WP_010692016.1.
- H2O + Diphosphate -> H+ + 2 Phosphate in the cytosol. Inorganic diphosphatase (EC 3.6.1.1), encoded by WP_010692064.1 or WP_056995034.1.
- H2O + Inorganic triphosphate -> H+ + Phosphate + Diphosphate in the cytosol. Inorganic triphosphatase (EC 3.6.1.25), encoded by WP_056995034.1.